Polypeptide chain elongation in Paracoccus aurantiacus

Class: Protein biosynthesis. Proteins placed by automatic annotation (unreviewed entries).

Other members. Genes: efp (FQV27_14800, A0A5C6S0H1)
